Organism: Candidatus Ruthia magnifica Cm Calyptogena magnifica, genome GCF_000015105.1 (Gammaproteobacteria); 9 of 11 orthologous groups of one pathway present.

- PrsA, Phosphoribosylpyrophosphate synthetase (COG0462; EC 2.7.6.1): RMAG_RS00595 (WP_011737531.1, 317 aa)
  D-ribose 5-phosphate + ATP = 5-phospho-alpha-D-ribose 1-diphosphate + AMP + H(+)
- HisG, ATP phosphoribosyltransferase (COG0040; EC 2.4.2.17): RMAG_RS03010 (WP_011737977.1, 205 aa)
  1-(5-phospho-beta-D-ribosyl)-ATP + diphosphate = 5-phospho-alpha-D-ribose 1-diphosphate + ATP
- HisI2, Phosphoribosyl-ATP pyrophosphohydrolase (COG0140; EC 3.6.1.31): RMAG_RS01485 (WP_011737694.1, 105 aa)
  1-(5-phospho-beta-D-ribosyl)-ATP + H2O = 1-(5-phospho-beta-D-ribosyl)-5'-AMP + diphosphate + H(+)
- HisI1, Phosphoribosyl-AMP cyclohydrolase (COG0139; EC 3.5.4.19): RMAG_RS01490 (WP_011737695.1, 126 aa)
  1-(5-phospho-beta-D-ribosyl)-5'-AMP + H2O = 1-(5-phospho-beta-D-ribosyl)-5-[(5-phospho-beta-D-ribosylamino)methylideneamino]imidazole-4-carboxamide
- HisA, Phosphoribosylformimino-5-aminoimidazole carboxamide ribonucleotide (ProFAR) isomerase (COG0106; EC 5.3.1.16): RMAG_RS04850 (WP_011738309.1, 243 aa)
  1-(5-phospho-beta-D-ribosyl)-5-[(5-phospho-beta-D-ribosylamino)methylideneamino]imidazole-4-carboxamide = 5-[(5-phospho-1-deoxy-D-ribulos-1-ylimino)methylamino]-1-(5-phospho-beta-D-ribosyl)imidazole-4-carboxamide
- HisF, Imidazole glycerol-phosphate, synthase subunit (COG0107; EC 4.3.2.10): RMAG_RS00155 (WP_011737457.1, 255 aa)
  5-[(5-phospho-1-deoxy-D-ribulos-1-ylimino)methylamino]-1-(5-phospho-beta-D-ribosyl)imidazole-4-carboxamide + L-glutamine = D-erythro-1-(imidazol-4-yl)glycerol 3-phosphate + 5-amino-1-(5-phospho-beta-D-ribosyl)imidazole-4-carboxamide + L-glutamate + H(+)
- HisH, Imidazole glycerol-phosphate synthase, glutamine amidotransferase subunit (COG0118; EC 4.3.2.10): RMAG_RS04715 (WP_011738283.1, 206 aa)
  5-[(5-phospho-1-deoxy-D-ribulos-1-ylimino)methylamino]-1-(5-phospho-beta-D-ribosyl)imidazole-4-carboxamide + L-glutamine = D-erythro-1-(imidazol-4-yl)glycerol 3-phosphate + 5-amino-1-(5-phospho-beta-D-ribosyl)imidazole-4-carboxamide + L-glutamate + H(+)
- HisB2, Imidazole glycerol-phosphate dehydratase (COG0131; EC 4.2.1.19): RMAG_RS04720 (WP_011738284.1, 192 aa)
  D-erythro-1-(imidazol-4-yl)glycerol 3-phosphate = 3-(imidazol-4-yl)-2-oxopropyl phosphate + H2O
- HisD, Histidinol dehydrogenase (COG0141; EC 1.1.1.23): RMAG_RS03015 (WP_011737978.1, 435 aa)
  L-histidinol + 2 NAD(+) + H2O = L-histidine + 2 NADH + 3 H(+)
Not found in this genome: HisB1/GmhB (COG0241), HIS2 (COG1387)

Pathway or system: Histidine biosynthesis.
